Pathway: Ubiquinone and other terpenoid-quinone biosynthesis - Flagellimonas maritima
KEGG pathway spon00130
Organism: Flagellimonas maritima (Prokaryotes > Bacteria > Bacteroidota > Flagellimonas)
Projected from a reference pathway through KEGG orthologs, so not all of it need apply to this organism.
Class: Metabolism > Metabolism of cofactors and vitamins

Ubiquinone (UQ), also called coenzyme Q, and plastoquinone (PQ) are electron carriers in oxidative phosphorylation and photosynthesis, respectively. The quinoid nucleus of ubiquinone is derived from the shikimate pathway; 4-hydroxybenzoate is directly formed from chorismate in bacteria, while it can be formed from either chorismate or tyrosine in yeast. The following biosynthesis of terpenoid moiety involves reactions of prenylation, decarboxylation, and three hydroxylations alternating with three methylations. The order of these reactions are somewhat different between bacteria and yeast. Phylloquinone (vitamin K1), menaquinone (vitamin K2), and tocopherol (vitamin E) are fat-soluble vitamins. Phylloquinone is a compound present in all photosynthetic plants serving as a cofactor for photosystem I-mediated electron transport. Menaquinone is an obligatory component of the electron-transfer pathway in bacteria.

Menaquinone biosynthesis, chorismate (+ polyprenyl-PP) => menaquinol (module M00116, partly present)
Step 1: Chorismate <=> Isochorismate (R01717, EC 5.4.4.2). Catalysed by isochorismate synthase: entC (HME9304_02951).
Step 2: Isochorismate => 2-Succinyl-5-enolpyruvyl-6-hydroxy-3-cyclohexene-1-carboxylate. Isochorismate + 2-Oxoglutarate <=> 2-Succinyl-5-enolpyruvyl-6-hydroxy-3-cyclohexene-1-carboxylate + CO2 (R08165, EC 2.2.1.9). Catalysed by 2-succinyl-5-enolpyruvyl-6-hydroxy-3-cyclohexene-1-carboxylate synthase: menD (HME9304_02952).
Step 3: 2-Succinyl-5-enolpyruvyl-6-hydroxy-3-cyclohexene-1-carboxylate => (1R,6R)-6-Hydroxy-2-succinylcyclohexa-2,4-diene-1-carboxylate. Reaction R08166. No gene is listed for this step.
Step 4: (1R,6R)-6-Hydroxy-2-succinylcyclohexa-2,4-diene-1-carboxylate => 2-Succinylbenzoate. 2-Succinylbenzoate + H2O <=> (1R,6R)-6-Hydroxy-2-succinylcyclohexa-2,4-diene-1-carboxylate (R04031, EC 4.2.1.113). Catalysed by o-succinylbenzoate synthase: menC (HME9304_02959).
Step 5: 2-Succinylbenzoate => 2-Succinylbenzoyl-CoA. ATP + 2-Succinylbenzoate + CoA <=> AMP + Diphosphate + 2-Succinylbenzoyl-CoA (R04030, EC 6.2.1.26). Catalysed by o-succinylbenzoate---CoA ligase: menE (HME9304_02961).
Step 6: 2-Succinylbenzoyl-CoA <=> 1,4-Dihydroxy-2-naphthoyl-CoA. 2-Succinylbenzoyl-CoA <=> 1,4-Dihydroxy-2-naphthoyl-CoA + H2O (R07263, EC 4.1.3.36). Catalysed by naphthoate synthase: menB (HME9304_03107).
Step 7: 1,4-Dihydroxy-2-naphthoyl-CoA => 1,4-Dihydroxy-2-naphthoate. 1,4-Dihydroxy-2-naphthoyl-CoA + H2O <=> 1,4-Dihydroxy-2-naphthoate + CoA (R07262, EC 3.1.2.28). Catalysed by 1,4-dihydroxy-2-naphthoyl-CoA hydrolase: menI (HME9304_02950).
Step 8: 1,4-Dihydroxy-2-naphthoate + all-trans-Polyprenyl diphosphate => Demethylmenaquinol. all-trans-Polyprenyl diphosphate + 1,4-Dihydroxy-2-naphthoate <=> Demethylmenaquinol + Diphosphate + CO2 (R10757, EC 2.5.1.74). Catalysed by 1,4-dihydroxy-2-naphthoate polyprenyltransferase: menA (HME9304_02956).
Step 9: Demethylmenaquinol => Menaquinol. Demethylmenaquinol + S-Adenosyl-L-methionine <=> Menaquinol + S-Adenosyl-L-homocysteine (R09736, EC 2.1.1.163). Catalysed by demethylmenaquinone methyltransferase / 2-methoxy-6-polyprenyl-1,4-benzoquinol methylase: ubiE (HME9304_02342).

Further reactions
* 2-Methyl-6-phytylquinol => 2,3-Dimethyl-5-phytylquinol. 2-Methyl-6-phytylquinol + S-Adenosyl-L-methionine <=> 2,3-Dimethyl-5-phytylquinol + S-Adenosyl-L-homocysteine (R07501, EC 2.1.1.295). Catalysed by MPBQ/MSBQ methyltransferase: HME9304_00844.
* 6-Geranylgeranyl-2-methylbenzene-1,4-diol => 6-Geranylgeranyl-2,3-dimethylbenzene-1,4-diol. S-Adenosyl-L-methionine + 6-Geranylgeranyl-2-methylbenzene-1,4-diol <=> S-Adenosyl-L-homocysteine + 6-Geranylgeranyl-2,3-dimethylbenzene-1,4-diol (R10710, EC 2.1.1.295). Catalysed by MPBQ/MSBQ methyltransferase: HME9304_00844.
* 2-Methoxy-6-all-trans-polyprenyl-1,4-benzoquinol => 5-Methoxy-2-methyl-3-(all-trans-polyprenyl)benzene-1,4-diol. S-Adenosyl-L-methionine + 2-Methoxy-6-all-trans-polyprenyl-1,4-benzoquinol <=> S-Adenosyl-L-homocysteine + 5-Methoxy-2-methyl-3-(all-trans-polyprenyl)benzene-1,4-diol (R09737, EC 2.1.1.201). Catalysed by demethylmenaquinone methyltransferase / 2-methoxy-6-polyprenyl-1,4-benzoquinol methylase: ubiE.
* 2-Methyl-6-solanyl-1,4-benzoquinol => Plastoquinol-9. S-Adenosyl-L-methionine + 2-Methyl-6-solanyl-1,4-benzoquinol <=> S-Adenosyl-L-homocysteine + Plastoquinol-9 (R10709, EC 2.1.1.295). Catalysed by MPBQ/MSBQ methyltransferase: HME9304_00844.
* 3-(4-Hydroxyphenyl)pyruvate => Homogentisate. 3-(4-Hydroxyphenyl)pyruvate + Oxygen <=> Homogentisate + CO2 (R02521, EC 1.13.11.27). Catalysed by 4-hydroxyphenylpyruvate dioxygenase: hppD (HME9304_02093).
* 2-Polyprenyl-6-methoxy-1,4-benzoquinone + S-Adenosyl-L-methionine <=> 2-Polyprenyl-3-methyl-6-methoxy-1,4-benzoquinone + S-Adenosyl-L-homocysteine (R08774). Catalysed by demethylmenaquinone methyltransferase / 2-methoxy-6-polyprenyl-1,4-benzoquinol methylase: ubiE.

Compounds on the reference map, across all species
L-Tyrosine; 4-Hydroxybenzoate; p-Coumaroyl-CoA; Chorismate; Geranyl diphosphate; Geranylgeranyl diphosphate; Ubiquinol; Ubiquinone; trans-Cinnamate; Homogentisate; 4-Coumarate; Menaquinone; Isochorismate; 3-(4-Hydroxyphenyl)pyruvate; Phylloquinone; alpha-Tocopherol; gamma-Tocopherol; 2-Succinylbenzoate; 4-Hydroxybenzoyl-CoA; 2-Succinylbenzoyl-CoA; Phylloquinol; 1,4-Dihydroxy-2-naphthoate; (R)-3-(4-Hydroxyphenyl)lactate; 4-(beta-D-Glucosyloxy)benzoate; all-trans-Nonaprenyl diphosphate; Phytyl diphosphate; 2-Polyprenylphenol; (1R,6R)-6-Hydroxy-2-succinylcyclohexa-2,4-diene-1-carboxylate; Menaquinol; all-trans-Polyprenyl diphosphate; 4-Hydroxy-3-polyprenylbenzoate; Vitamin K1 epoxide; Spirodilactone; Geranylhydroquinone; 2-Phytyl-1,4-naphthoquinone; delta-Tocopherol; beta-Tocopherol; alpha-Tocotrienol; beta-Tocotrienol; gamma-Tocotrienol; delta-Tocotrienol; 1,4-Dihydroxy-2-naphthoyl-CoA; 2-Methyl-6-phytylquinol; 2,3-Dimethyl-5-phytylquinol; 2-Succinyl-5-enolpyruvyl-6-hydroxy-3-cyclohexene-1-carboxylate; Plastoquinol-9; Futalosine; Dehypoxanthine futalosine; Cyclic dehypoxanthine futalosine; 1,4-Dihydroxy-6-naphthoate; Shikonin; 2-Polyprenyl-6-hydroxyphenol; 2-Polyprenyl-6-methoxyphenol; 3,4-Dihydroxy-5-polyprenylbenzoate; 3-Methoxy-4-hydroxy-5-polyprenylbenzoate; 2-Polyprenyl-3-methyl-6-methoxy-1,4-benzoquinone; 2-Polyprenyl-3-methyl-5-hydroxy-6-methoxy-1,4-benzoquinone; 2-Methyl-6-solanyl-1,4-benzoquinol; Geranyl-hydroxybenzoate; 3''-Hydroxy-geranylhydroquinone; Deoxyshikonin; Dihydroechinofuran; Dihydroshikonofuran; Demethylmenaquinol; 2-Methoxy-6-all-trans-polyprenyl-1,4-benzoquinol; 5-Methoxy-2-methyl-3-(all-trans-polyprenyl)benzene-1,4-diol; 2,3-Epoxymenaquinone; 6-Geranylgeranyl-2-methylbenzene-1,4-diol; 6-Geranylgeranyl-2,3-dimethylbenzene-1,4-diol; 3-[(1-Carboxyvinyl)oxy]benzoate; 6-Amino-6-deoxyfutalosine; Demethylphylloquinol; 3-Demethylubiquinol; 2-Carboxy-1,4-naphthoquinone

Related pathways
* Oxidative phosphorylation; Phenylalanine, tyrosine and tryptophan biosynthesis; Terpenoid backbone biosynthesis
